Nucleotide Salvage Pathway in Sodalis praecaptivus HS1
Subsystem of EMBL GEMs Sodalis praecaptivus HS1, a genome-scale metabolic model of Sodalis praecaptivus HS1. It holds 134 reactions and 78 genes.
The model file names no subsystems; reactions are grouped by the subsystem or pathway that their identifiers have in BiGG, VMH, KEGG or MetaCyc, so a group may be only a fragment of its pathway.

- 2',3'-Cyclic UMP + H2O → 3'-UMP + H+ in the periplasm. 2',3'-cyclic-nucleotide phosphodiesterase (UMP) (periplasm) (EC 3.1.4.16), no gene assigned.
- 2',3'-Cyclic CMP + H2O → 3'-cmp + H+ in the periplasm. 2',3'-cyclic-nucleotide phosphodiesterase (CMP) (periplasm) (EC 3.1.4.16), no gene assigned.
- 2',3'-Cyclic AMP + H2O → 3'-AMP + H+ in the periplasm. 2',3'-cyclic-nucleotide phosphodiesterase (AMP) (periplasm) (EC 3.1.4.16), no gene assigned.
- 2',3'-Cyclic GMP + H2O → 3'-GMP + H+ in the periplasm. 2',3'-cyclic-nucleotide phosphodiesterase (GMP) (periplasm) (EC 3.1.4.16), no gene assigned.
- AMP + ATP ⇌ 2 ADP in the cytosol. Adenylate kinase (EC 2.7.4.3), encoded by WP_025423123.1.
- AMP + GTP ⇌ ADP + GDP in the cytosol. Adentylate kinase (GTP) (EC 2.7.4.4), encoded by WP_025423123.1.
- ATP → CAMP + Diphosphate in the cytosol. Adenylate cyclase (EC 4.6.1.1), encoded by WP_025420587.1 or WP_025422317.1.
- CAMP + H2O → AMP + H+ in the cytosol. 3',5'-cyclic-nucleotide phosphodiesterase (EC 3.1.4.53), encoded by WP_025423710.1 or WP_081730482.1.
- AMP + H2O → Adenine + Alpha-D-Ribose 5-phosphate in the cytosol. AMP nucleosidase (EC 3.2.2.4), encoded by WP_025422467.1.
- Adenine + H+ + H2O → Hypoxanthine + Ammonium in the cytosol. Adenine deaminase (EC 3.5.4.2), encoded by WP_025420778.1.
- Hypoxanthine + 5-Phospho-alpha-D-ribose 1-diphosphate → IMP + Diphosphate in the cytosol. Hypoxanthine phosphoribosyltransferase (Hypoxanthine) (EC 2.4.2.8), encoded by WP_025423291.1 or WP_025423443.1.
- H2O + IMP → Inosine + Phosphate in the cytosol. 5'-nucleotidase (IMP) (EC 3.1.3.5), encoded by WP_025423374.1.
- Inosine + Phosphate ⇌ Hypoxanthine + Alpha-D-Ribose 1-phosphate in the cytosol. Purine-nucleoside phosphorylase (Inosine) (EC 2.4.2.15), encoded by WP_025423549.1.
- Deoxyinosine + Phosphate ⇌ 2-Deoxy-D-ribose 1-phosphate + Hypoxanthine in the cytosol. Purine-nucleoside phosphorylase (Deoxyinosine) (EC 2.4.2.4), encoded by WP_025423549.1.
- Deoxyuridine + Phosphate ⇌ 2-Deoxy-D-ribose 1-phosphate + Uracil in the cytosol. Deoxyuridine phosphorylase (EC 2.4.2.4), encoded by WP_025423549.1 or WP_025423551.1.
- Deoxyadenosine + Phosphate ⇌ 2-Deoxy-D-ribose 1-phosphate + Adenine in the cytosol. Purine-nucleoside phosphorylase (Deoxyadenosine) (EC 2.4.2.1), encoded by WP_025423549.1.
- Deoxyguanosine + Phosphate ⇌ 2-Deoxy-D-ribose 1-phosphate + Guanine in the cytosol. Purine-nucleoside phosphorylase (Deoxyguanosine) (EC 2.4.2.4), encoded by WP_025423549.1.
- Phosphate + Thymidine ⇌ 2-Deoxy-D-ribose 1-phosphate + Thymine in the cytosol. Thymidine phosphorylase (EC 2.4.2.4), encoded by WP_025423551.1.
- Guanine + H+ + H2O → Ammonium + Xanthine in the cytosol. Guanine deaminase (EC 3.5.4.3), encoded by WP_025422177.1.
- Phosphate + Xanthosine ⇌ Alpha-D-Ribose 1-phosphate + Xanthine in the cytosol. Purine-nucleoside phosphorylase (Xanthosine) (EC 2.4.2.1), encoded by WP_025423549.1.
- Adenosine + Phosphate ⇌ Adenine + Alpha-D-Ribose 1-phosphate in the cytosol. Purine-nucleoside phosphorylase (Adenosine) (EC 2.4.2.1), encoded by WP_025423549.1.
- Adenine + 5-Phospho-alpha-D-ribose 1-diphosphate → AMP + Diphosphate in the cytosol. Adenine phosphoribosyltransferase (EC 2.4.2.8), encoded by WP_025423128.1.
- Guanosine + Phosphate ⇌ Guanine + Alpha-D-Ribose 1-phosphate in the cytosol. Purine-nucleoside phosphorylase (Guanosine) (EC 2.4.2.15), encoded by WP_025423549.1.
- Guanine + 5-Phospho-alpha-D-ribose 1-diphosphate → GMP + Diphosphate in the cytosol. Guanine phosphoribosyltransferase (EC 2.4.2.8), encoded by WP_025423291.1 or WP_025423443.1.
- ATP + GMP ⇌ ADP + GDP in the cytosol. Guanylate kinase (GMP:ATP) (EC 2.7.4.8), encoded by WP_025424138.1.
- GMP + H2O → Guanosine + Phosphate in the cytosol. 5'-nucleotidase (GMP) (EC 3.1.3.5), encoded by WP_025423374.1.
- Phosphate + Uridine ⇌ Alpha-D-Ribose 1-phosphate + Uracil in the cytosol. Pyrimidine-nucleoside phosphorylase (uracil) (EC 2.4.2.3), encoded by WP_025420517.1.
- 5,6-dihydrouracil + NAD+ ⇌ H+ + NADH + Uracil in the cytosol. Dihydrouracil dehydrogenase (NAD) (EC 1.3.1.1), no gene assigned.
- H+ + NADH + O2 + Uracil → NAD+ + Ureidoacrylate peracid in the cytosol. Pyrimidine oxygenase, encoded by WP_025421764.1 and WP_025424331.1.
- H2O + Ureidoacrylate peracid → Carbamate + H+ + Peroxyaminoacrylate in the cytosol. Peroxyureidoacrylate hydrolase (EC 3.5.1.110), encoded by WP_025424409.1.
- Carbamate + 2 H+ → CO2 + Ammonium in the cytosol. Carbamate deaminase (EC 4.2.1.104), spontaneous (no gene).
- NADH + Peroxyaminoacrylate → 3-Aminoacrylate + H2O + NAD+ in the cytosol. Peroxyaminoacrylate reductase, encoded by WP_025423928.1.
- 3-Aminoacrylate + H+ + H2O → Malonate semialdehyde + Ammonium in the cytosol. 3-aminoacrylate hydrolase (EC 3.5.1.-), no gene assigned.
- H+ + Malonate semialdehyde + NADPH → 3-Hydroxypropanoate + NADP+ in the cytosol. Malonic semialdehyde reductase (EC 1.1.1.298), encoded by WP_025422180.1.
- 5-Phospho-alpha-D-ribose 1-diphosphate + Uracil → Diphosphate + UMP in the cytosol. Uracil phosphoribosyltransferase (EC 2.4.2.9), encoded by WP_025421407.1.
- H2O + UMP → Phosphate + Uridine in the cytosol. 5'-nucleotidase (UMP) (EC 3.1.3.5), encoded by WP_025420592.1 or WP_025423374.1.
- ATP + Uridine → ADP + H+ + UMP in the cytosol. Uridine kinase  ATPUridine (EC 2.7.1.48), encoded by WP_025420659.1.
- ATP + UMP ⇌ ADP + UDP in the cytosol. UMP kinase (EC 2.7.4.4), encoded by WP_025421110.1 or WP_025422805.1.
- GTP + Uridine → GDP + H+ + UMP in the cytosol. Uridine kinase (GTP:Uridine) (EC 2.7.1.48), encoded by WP_025420659.1 or WP_025421636.1.
- H2O + NAD+ + Xanthine → H+ + NADH + Urate in the cytosol. Xanthine dehydrogenase (EC 1.17.1.4), encoded by WP_025421169.1.
- 5-Phospho-alpha-D-ribose 1-diphosphate + Xanthine → Diphosphate + Xanthosine 5'-phosphate in the cytosol. Xanthine phosphoribosyltransferase (EC 2.4.2.8), encoded by WP_025423291.1.
- H2O + Xanthosine 5'-phosphate → Phosphate + Xanthosine in the cytosol. 5'-nucleotidase (XMP) (EC 3.1.3.5), encoded by WP_025423374.1.
- 2 ATP + H+ → P1,P4-Bis(5'-adenosyl) tetraphosphate + Diphosphate in the cytosol. Ap4A synthetase (EC 2.7.7), encoded by WP_025421010.1.
- P1,P4-Bis(5'-adenosyl) tetraphosphate + H2O → 2 ADP + 2 H+ in the cytosol. Ap4A hydrolase (EC 3.6.1.41), encoded by WP_025423513.1.
- ATP + H+ + H2O → ITP + Ammonium in the cytosol. ATP amine hydrolysis (spontaneous) (EC 3.5.4.18), spontaneous (no gene).
- AMP + ITP ⇌ ADP + IDP in the cytosol. Adentylate kinase (ITP), encoded by WP_025423123.1.
- H2O + ITP → H+ + IDP + Phosphate in the cytosol. Nucleoside-triphosphatase (ITP) (EC 3.6.1.5), encoded by WP_025423540.1 or WP_025423646.1.
- H2O + ITP → H+ + IMP + Diphosphate in the cytosol. Nucleoside triphosphate pyrophosphorylase (itp) (EC 3.6.1.8), encoded by WP_025420963.1.
- Cytosine + H+ + H2O → Ammonium + Uracil in the cytosol. Cytosine deaminase (EC 3.5.4.1), encoded by WP_025420646.1 or WP_025421312.1.
- ATP + CMP ⇌ ADP + CDP in the cytosol. Cytidylate kinase (CMP) (EC 2.7.4.25), encoded by WP_025422805.1.
- ATP + CDP ⇌ ADP + CTP in the cytosol. Nucleoside-diphosphate kinase (ATP:CDP) (EC 2.7.4.6), encoded by WP_025421330.1 or WP_025423123.1.
- CTP + H2O → CDP + H+ + Phosphate in the cytosol. Nucleoside-triphosphatase (CTP) (EC 3.6.1.5), encoded by WP_025423646.1.
- CDP + Reduced thioredoxin → DCDP + H2O + Oxidized thioredoxin in the cytosol. Ribonucleoside-diphosphate reductase (CDP) (EC 1.17.4.1), encoded by WP_025420550.1 or WP_025421144.1 or (WP_025421154.1 and WP_025421155.1) or (WP_025421557.1 and WP_025421558.1) or (WP_025420550.1 and WP_025421557.1 and WP_025421558.1) or (WP_025421144.1 and WP_025421557.1 and WP_025421558.1).
- ATP + DCMP ⇌ ADP + DCDP in the cytosol. Cytidylate kinase (dCMP) (EC 2.7.4.25), encoded by WP_025422805.1.
- ATP + DCDP ⇌ ADP + DCTP in the cytosol. Nucleoside-diphosphate kinase (ATP:dCDP) (EC 2.7.4.6), encoded by WP_025421330.1 or WP_025423123.1.
- DCTP + H+ + H2O → DUTP + Ammonium in the cytosol. DCTP deaminase (EC 3.5.4.13), encoded by WP_025421637.1.
- DUTP + H2O → DUMP + H+ + Diphosphate in the cytosol. DUTP diphosphatase (EC 3.6.1.23), encoded by WP_025424099.1.
- DUMP + H2O → Deoxyuridine + Phosphate in the cytosol. 5'-nucleotidase (dUMP) (EC 3.1.3.89), encoded by WP_025420592.1 or WP_025421532.1 or WP_025423374.1.
- ATP + Deoxyuridine → ADP + DUMP + H+ in the cytosol. Deoxyuridine kinase (ATP:Deoxyuridine) (EC 2.7.1.21), encoded by WP_025422012.1.
- DUMP + 5,10-Methylenetetrahydrofolate → 7,8-Dihydrofolate + DTMP in the cytosol. Thymidylate synthase (EC 2.1.1.45), encoded by WP_025421071.1 or WP_025423853.1.
- ATP + DTMP ⇌ ADP + DTDP in the cytosol. DTMP kinase (EC 2.7.4.9), encoded by WP_025422664.1.
- ATP + DTDP ⇌ ADP + DTTP in the cytosol. Nucleoside-diphosphate kinase (ATP:dTDP) (EC 2.7.4.6), encoded by WP_025421330.1 or WP_025423123.1.
- DTTP + H2O → DTMP + H+ + Diphosphate in the cytosol. Nucleoside triphosphate pyrophosphorylase (dttp) (EC 3.6.1.19), encoded by WP_025423392.1.
- DTMP + H2O → Phosphate + Thymidine in the cytosol. 5'-nucleotidase (dTMP) (EC 3.1.3.89), encoded by WP_025420592.1 or WP_025421532.1 or WP_025423374.1.
- ATP + Thymidine → ADP + DTMP + H+ in the cytosol. Thymidine kinase (ATP:thymidine) (EC 2.7.1.21), encoded by WP_025422012.1.
- ATP + DUMP ⇌ ADP + DUDP in the cytosol. Uridylate kinase (dUMP) (EC 2.7.4.9), encoded by WP_025421110.1.
- ATP + DUDP ⇌ ADP + DUTP in the cytosol. Nucleoside-diphosphate kinase (ATP:dUDP) (EC 2.7.4.6), encoded by WP_025421330.1 or WP_025423123.1.
- DCTP + H2O → DCMP + H+ + Diphosphate in the cytosol. Nucleoside triphosphate pyrophosphorylase (dctp) (EC 3.6.1.65), encoded by WP_025422003.1 or WP_025423392.1.
- DCMP + H2O → Deoxycytidine + Phosphate in the cytosol. 5'-nucleotidase (dCMP) (EC 3.1.3.89), encoded by WP_025421532.1 or WP_025423374.1.
- Deoxycytidine + H+ + H2O → Deoxyuridine + Ammonium in the cytosol. Deoxycytidine deaminase (EC 3.5.4.5), encoded by WP_025421628.1.
- CDP + Glutaredoxin (reduced) → DCDP + Glutaredoxin (oxidized) + H2O in the cytosol. Ribonucleoside-diphosphate reductase (CDP) (glutaredoxin), encoded by (WP_025421154.1 and WP_025421155.1 and WP_025421856.1) or (WP_025421154.1 and WP_025421155.1 and WP_025422225.1) or (WP_025421154.1 and WP_025421155.1 and WP_025422841.1) or (WP_025421154.1 and WP_025421155.1 and WP_025424075.1).
- CTP + H2O → CMP + H+ + Diphosphate in the cytosol. Nucleoside triphosphate pyrophosphorylase (ctp) (EC 3.6.1.8), encoded by WP_025422003.1 or WP_025423392.1.
- CTP + Reduced thioredoxin → DCTP + H2O + Oxidized thioredoxin in the cytosol. Ribonucleoside triphosphate reductase  CTP (EC 1.17.4.2), encoded by WP_025423932.1.
- CTP + Flavodoxin (reduced) - obsolete → DCTP + H2O + Flavodoxin (oxidized) - obsolete in the cytosol. Ribonucleoside-triphosphate reductase (CTP) (flavodoxin), encoded by (WP_025421005.1 and WP_025423932.1) or (WP_025423932.1 and WP_051440239.1) or (WP_025421005.1 and WP_025423932.1 and WP_025423933.1 and WP_025424055.1) or (WP_025423932.1 and WP_025423933.1 and WP_025424055.1 and WP_051440239.1).
- CTP + 2 Flavodoxin reduced + 2 H+ → DCTP + 2 Flavodoxin semi oxidized + H2O in the cytosol. Ribonucleoside-triphosphate reductase (CTP) (flavodoxin), encoded by (WP_025421005.1 and WP_025423932.1) or (WP_025423932.1 and WP_051440239.1) or (WP_025421005.1 and WP_025423932.1 and WP_025423933.1 and WP_025424055.1) or (WP_025423932.1 and WP_025423933.1 and WP_025424055.1 and WP_051440239.1).
- 2 GTP → 2 Diphosphate + Cyclic diguanosine monophosphate in the cytosol. Diguanylate cyclase, encoded by WP_025421210.1 or WP_025421449.1 or WP_025422508.1 or WP_025423183.1 or WP_025423477.1 or WP_025423902.1 or WP_025423903.1 or WP_025424156.1 or WP_038668305.1 or WP_081730475.1.
- GTP + H+ + H2O → Ammonium + XTP in the cytosol. GTP amine hydrolysis (spontaneous), spontaneous (no gene).
- H2O + XTP → H+ + Diphosphate + Xanthosine 5'-phosphate in the cytosol. Nucleoside triphosphate pyrophosphorylase (xtp) (EC 3.6.1.66), encoded by WP_025420963.1.
- H2O + 5-Phosphoguanylyl(3->5)guanosine → 2 GMP + H+ in the cytosol. Linear diguanylate phosphodiesterase, no gene assigned.
- ATP + GDP ⇌ ADP + GTP in the cytosol. Nucleoside-diphosphate kinase (ATP:GDP) (EC 2.7.4.6), encoded by WP_025421330.1 or WP_025423123.1.
- ATP + UDP ⇌ ADP + UTP in the cytosol. Nucleoside-diphosphate kinase (ATP:UDP) (EC 2.7.4.6), encoded by WP_025421330.1 or WP_025423123.1.
- H2O + UTP → H+ + Diphosphate + UMP in the cytosol. Nucleoside triphosphate pyrophosphorylase (utp) (EC 3.6.1.8), encoded by WP_025423392.1.
- Reduced thioredoxin + UTP → DUTP + H2O + Oxidized thioredoxin in the cytosol. Ribonucleoside triphosphate reductase  UTP (EC 1.17.4.2), encoded by WP_025423932.1.
- UTP + Flavodoxin (reduced) - obsolete → DUTP + H2O + Flavodoxin (oxidized) - obsolete in the cytosol. Ribonucleoside-triphosphate reductase (UTP) (flavodoxin), encoded by (WP_025421005.1 and WP_025423932.1) or (WP_025423932.1 and WP_051440239.1) or (WP_025421005.1 and WP_025423932.1 and WP_025423933.1 and WP_025424055.1) or (WP_025423932.1 and WP_025423933.1 and WP_025424055.1 and WP_051440239.1).
- 2 Flavodoxin reduced + 2 H+ + UTP → DUTP + 2 Flavodoxin semi oxidized + H2O in the cytosol. Ribonucleoside-triphosphate reductase (UTP) (flavodoxin), encoded by (WP_025421005.1 and WP_025423932.1) or (WP_025423932.1 and WP_051440239.1) or (WP_025421005.1 and WP_025423932.1 and WP_025423933.1 and WP_025424055.1) or (WP_025423932.1 and WP_025423933.1 and WP_025424055.1 and WP_051440239.1).
- ATP + H+ + Nicotinate D-ribonucleotide ⇌ Deamino-NAD+ + Diphosphate in the cytosol. Nicotinate-nucleotide adenylyltransferase (EC 2.7.7.18), encoded by WP_025422981.1.
- H2O + Xanthosine 5'-phosphate → Phosphate + Xanthosine in the periplasm. 5'-nucleotidase (XMP) (EC 3.1.3.5), no gene assigned.
- H2O + IMP → Inosine + Phosphate in the periplasm. 5'-nucleotidase (IMP) (EC 3.1.3.5), no gene assigned.
- DIMP + H2O → Deoxyinosine + Phosphate in the periplasm. 5'-nucleotidase (dIMP) (periplasm), no gene assigned.
- DUMP + H2O → Deoxyuridine + Phosphate in the periplasm. 5'-nucleotidase (dUMP) (EC 3.1.3.89), no gene assigned.
- DCMP + H2O → Deoxycytidine + Phosphate in the periplasm. 5'-nucleotidase (dCMP) (EC 3.1.3.89), no gene assigned.
- CMP + H2O → Cytidine + Phosphate in the cytosol. 5'-nucleotidase (CMP) (EC 3.1.3.91), encoded by WP_025423374.1.
- Cytidine + H+ + H2O → Ammonium + Uridine in the cytosol. Cytidine deaminase (EC 3.5.4.5), encoded by WP_025421628.1.
- ATP + Cytidine → ADP + CMP + H+ in the cytosol. ATP:cytidine 5'-phosphotransferase (EC 2.7.1.48), encoded by WP_025420659.1.
- Cytidine + GTP → CMP + GDP + H+ in the cytosol. Cytidine kinase (GTP) (EC 2.7.1.48), encoded by WP_025420659.1 or WP_025421636.1.
- CMP + H2O → Cytidine + Phosphate in the periplasm. 5'-nucleotidase (CMP) (EC 3.1.3.91), no gene assigned.
- DTMP + H2O → Phosphate + Thymidine in the periplasm. 5'-nucleotidase (dTMP) (EC 3.1.3.89), no gene assigned.
- DAMP + H2O → Deoxyadenosine + Phosphate in the periplasm. 5'-nucleotidase (dAMP) (EC 3.1.3.89), no gene assigned.
- AMP + H2O → Adenosine + Phosphate in the cytosol. 5'-nucleotidase (AMP) (EC 3.1.3.5), encoded by WP_025423374.1.
- Adenosine + H+ + H2O → Inosine + Ammonium in the cytosol. Adenosine deaminase (EC 3.5.4.4), encoded by WP_025422193.1.
- Adenosine + ATP → ADP + AMP + H+ in the cytosol. Adenosine kinase (EC 2.7.1.74), encoded by WP_025423123.1.
- AMP + H2O → Adenosine + Phosphate in the periplasm. 5'-nucleotidase (AMP) (EC 3.1.3.5), no gene assigned.
- DGMP + H2O → Deoxyguanosine + Phosphate in the periplasm. 5'-nucleotidase (dGMP) (EC 3.1.3.89), no gene assigned.
- GMP + H2O → Guanosine + Phosphate in the periplasm. 5'-nucleotidase (GMP) (EC 3.1.3.5), no gene assigned.
- GTP + H2O → GDP + H+ + Phosphate in the cytosol. Nucleoside-triphosphatase (GTP) (EC 3.6.5.6), encoded by WP_025423646.1.
- GTP + H2O → GDP + H+ + Phosphate in the periplasm. Nucleoside-triphosphatase (GTP) (periplasm) (EC 3.6.5.6), no gene assigned.
- GTP + H2O → GMP + H+ + Diphosphate in the cytosol. Nucleoside triphosphate pyrophosphorylase (gtp) (EC 3.6.1.8), encoded by WP_025423392.1 or WP_025423471.1 or WP_025424067.1.
- ATP + H2O → AMP + H+ + Diphosphate in the cytosol. Nucleoside triphosphate pyrophosphorylase (atp) (EC 3.6.1.8), encoded by WP_025423392.1.
- GTP + H2O → Guanosine + Inorganic triphosphate in the cytosol. Nucleoside triphosphate tripolyhydrolase, encoded by WP_025423408.1.
- ADP + Reduced thioredoxin → DADP + H2O + Oxidized thioredoxin in the cytosol. Ribonucleoside-diphosphate reductase (ADP) (EC 1.17.4.1), encoded by WP_025420550.1 or WP_025421144.1 or (WP_025421557.1 and WP_025421558.1) or (WP_025420550.1 and WP_025421557.1 and WP_025421558.1) or (WP_025421144.1 and WP_025421557.1 and WP_025421558.1).
- ATP + DAMP ⇌ ADP + DADP in the cytosol. Deoxyadenylate kinase (EC 2.7.4.3), encoded by WP_025423123.1 or WP_025423724.1.
- ATP + DADP ⇌ ADP + DATP in the cytosol. Nucleoside-diphosphate kinase (ATP:dADP) (EC 2.7.4.6), encoded by WP_025421330.1 or WP_025423123.1.
- DATP + H+ + H2O → DITP + Ammonium in the cytosol. DATP amine hydrolysis (spontaneous), spontaneous (no gene).
- DITP + H2O → DIMP + H+ + Diphosphate in the cytosol. Nucleoside triphosphate pyrophosphorylase (ditp) (EC 3.6.1.66), encoded by WP_025420963.1.
- DIMP + H2O → Deoxyinosine + Phosphate in the cytosol. 5'-nucleotidase (dIMP), encoded by WP_025421532.1 or WP_025423374.1.
- DATP + H2O → DAMP + H+ + Diphosphate in the cytosol. Nucleoside triphosphate pyrophosphorylase (datp) (EC 3.6.1.19), encoded by WP_025421872.1 or WP_025423392.1.
- DAMP + H2O → Deoxyadenosine + Phosphate in the cytosol. 5'-nucleotidase (dAMP) (EC 3.1.3.89), encoded by WP_025421532.1 or WP_025423374.1.
- Deoxyadenosine + H+ + H2O → Deoxyinosine + Ammonium in the cytosol. Deoxyadenosine deaminase (EC 3.5.4.4), encoded by WP_025422193.1.
- ADP + Glutaredoxin (reduced) → DADP + Glutaredoxin (oxidized) + H2O in the cytosol. Ribonucleoside-diphosphate reductase (ADP) (glutaredoxin), encoded by (WP_025421154.1 and WP_025421155.1 and WP_025421856.1) or (WP_025421154.1 and WP_025421155.1 and WP_025422225.1) or (WP_025421154.1 and WP_025421155.1 and WP_025422841.1) or (WP_025421154.1 and WP_025421155.1 and WP_025424075.1).
- GDP + Reduced thioredoxin → DGDP + H2O + Oxidized thioredoxin in the cytosol. Ribonucleoside-diphosphate reductase (GDP) (EC 1.17.4.1), encoded by WP_025420550.1 or WP_025421144.1 or (WP_025421154.1 and WP_025421155.1) or (WP_025421557.1 and WP_025421558.1) or (WP_025420550.1 and WP_025421557.1 and WP_025421558.1) or (WP_025421144.1 and WP_025421557.1 and WP_025421558.1).
- ATP + DGMP ⇌ ADP + DGDP in the cytosol. Deoxyguanylate kinase (dGMP:ATP) (EC 2.7.4.8), encoded by WP_025424138.1.
- ATP + DGDP ⇌ ADP + DGTP in the cytosol. Nucleoside-diphosphate kinase (ATP:dGDP) (EC 2.7.4.6), encoded by WP_025421330.1 or WP_025423123.1.
- DGTP + H2O → DGMP + H+ + Diphosphate in the cytosol. Nucleoside triphosphate pyrophosphorylase (dgtp) (EC 3.6.1.19), encoded by WP_025423392.1 or WP_025423471.1 or WP_025424067.1.
- DGMP + H2O → Deoxyguanosine + Phosphate in the cytosol. 5'-nucleotidase (dGMP) (EC 3.1.3.89), encoded by WP_025421532.1 or WP_025423374.1.
- DGTP + H2O → Deoxyguanosine + Inorganic triphosphate in the cytosol. Nucleoside triphosphate tripolyhydrolase (EC 3.1.5.1), encoded by WP_025423408.1.
- GDP + Glutaredoxin (reduced) → DGDP + Glutaredoxin (oxidized) + H2O in the cytosol. Ribonucleoside-diphosphate reductase (GDP) (glutaredoxin), encoded by (WP_025421154.1 and WP_025421155.1 and WP_025421856.1) or (WP_025421154.1 and WP_025421155.1 and WP_025422225.1) or (WP_025421154.1 and WP_025421155.1 and WP_025422841.1) or (WP_025421154.1 and WP_025421155.1 and WP_025424075.1).
- Reduced thioredoxin + UDP → DUDP + H2O + Oxidized thioredoxin in the cytosol. Ribonucleoside-diphosphate reductase (UDP) (EC 1.17.4.1), encoded by WP_025420550.1 or WP_025421144.1 or (WP_025421557.1 and WP_025421558.1) or (WP_025420550.1 and WP_025421557.1 and WP_025421558.1) or (WP_025421144.1 and WP_025421557.1 and WP_025421558.1).
- Glutaredoxin (reduced) + UDP → DUDP + Glutaredoxin (oxidized) + H2O in the cytosol. Ribonucleoside-diphosphate reductase (UDP) (glutaredoxin), encoded by (WP_025421154.1 and WP_025421155.1 and WP_025421856.1) or (WP_025421154.1 and WP_025421155.1 and WP_025422225.1) or (WP_025421154.1 and WP_025421155.1 and WP_025422841.1) or (WP_025421154.1 and WP_025421155.1 and WP_025424075.1).
- ATP + Reduced thioredoxin → DATP + H2O + Oxidized thioredoxin in the cytosol. Ribonucleoside triphosphate reductase  ATP (EC 1.17.4.2), encoded by WP_025423932.1.
- ATP + Flavodoxin (reduced) - obsolete → DATP + H2O + Flavodoxin (oxidized) - obsolete in the cytosol. Ribonucleoside-triphosphate reductase (ATP) (flavodoxin), encoded by (WP_025421005.1 and WP_025423932.1) or (WP_025423932.1 and WP_051440239.1) or (WP_025421005.1 and WP_025423932.1 and WP_025423933.1 and WP_025424055.1) or (WP_025423932.1 and WP_025423933.1 and WP_025424055.1 and WP_051440239.1).
- ATP + 2 Flavodoxin reduced + 2 H+ → DATP + 2 Flavodoxin semi oxidized + H2O in the cytosol. Ribonucleoside-triphosphate reductase (ATP) (flavodoxin), encoded by (WP_025421005.1 and WP_025423932.1) or (WP_025423932.1 and WP_051440239.1) or (WP_025421005.1 and WP_025423932.1 and WP_025423933.1 and WP_025424055.1) or (WP_025423932.1 and WP_025423933.1 and WP_025424055.1 and WP_051440239.1).
- GTP + Reduced thioredoxin → DGTP + H2O + Oxidized thioredoxin in the cytosol. Ribonucleoside triphosphate reductase  GTP (EC 1.17.4.2), encoded by WP_025423932.1.
- GTP + Flavodoxin (reduced) - obsolete → DGTP + H2O + Flavodoxin (oxidized) - obsolete in the cytosol. Ribonucleoside-triphosphate reductase (GTP) (flavodoxin), encoded by (WP_025421005.1 and WP_025423932.1) or (WP_025423932.1 and WP_051440239.1) or (WP_025421005.1 and WP_025423932.1 and WP_025423933.1 and WP_025424055.1) or (WP_025423932.1 and WP_025423933.1 and WP_025424055.1 and WP_051440239.1).
- 2 Flavodoxin reduced + GTP + 2 H+ → DGTP + 2 Flavodoxin semi oxidized + H2O in the cytosol. Ribonucleoside-triphosphate reductase (GTP) (flavodoxin), encoded by (WP_025421005.1 and WP_025423932.1) or (WP_025423932.1 and WP_051440239.1) or (WP_025421005.1 and WP_025423932.1 and WP_025423933.1 and WP_025424055.1) or (WP_025423932.1 and WP_025423933.1 and WP_025424055.1 and WP_051440239.1).

Genes: WP_025422193.1, WP_025420778.1, WP_025423123.1, WP_025420587.1, WP_025422317.1, WP_025423128.1, WP_025422467.1, WP_025423513.1, WP_025421010.1, WP_025420646.1, WP_025421312.1, WP_025421628.1, WP_025420659.1, WP_025421636.1, WP_025422805.1, WP_025423724.1, WP_025421637.1, WP_025424138.1, WP_025421210.1, WP_025421449.1, WP_025422508.1, WP_025423183.1, WP_025423477.1, WP_025423902.1, WP_025423903.1, WP_025424156.1, WP_038668305.1, WP_081730475.1, WP_025422664.1, WP_025422012.1, WP_025423549.1, WP_025423551.1, WP_025424099.1, WP_025422177.1, WP_025423291.1, WP_025423443.1, WP_025422180.1, WP_025421330.1, WP_025422981.1, WP_025420592.1, WP_025421532.1, WP_025423374.1, WP_025423540.1, WP_025423646.1, WP_025423392.1, WP_025423471.1, WP_025424067.1, WP_025420963.1, WP_025422003.1, WP_025421872.1, WP_025423408.1, WP_025423710.1, WP_081730482.1, WP_025423928.1, WP_025420517.1, WP_025421764.1, WP_025424331.1, WP_025420550.1, WP_025421144.1, WP_025421557.1, WP_025421558.1, WP_025421154.1, WP_025421155.1, WP_025421856.1, WP_025422225.1, WP_025422841.1, WP_025424075.1, WP_025423932.1, WP_025421005.1, WP_051440239.1, WP_025423933.1, WP_025424055.1, WP_025421071.1, WP_025423853.1, WP_025421110.1, WP_025421407.1, WP_025424409.1, WP_025421169.1